Organism: Clostridium colicanis DSM 13634. Proteins placed by automatic annotation (unreviewed entries).

Sub-pathway: 2-dehydro-3-deoxy-D-gluconate from pectin
Step 4 of 5: 5-dehydro-4-deoxy-D-glucuronate isomerase (EC 5.3.1.17). Genes: kduI (CLCOL_19350, A0A151ALD1)
  5-dehydro-4-deoxy-D-glucuronate = 3-deoxy-D-glycero-2,5-hexodiulosonate [RHEA:23896]

Pathway: pectin degradation (glycan metabolism) in Clostridium colicanis DSM 13634.
